Gut microbiome atlas model msp_1818: Biotin metabolism
Organism: unclassified Saccharopolyspora (metagenomic species pangenome msp_1818)
3 reactions.
The model file names no subsystems; reactions are grouped by the subsystem or pathway that their identifiers have in BiGG, VMH, KEGG or MetaCyc, so a group may be only a fragment of its pathway.

1. Biotin:CoA ligase (AMP-forming), EC 6.2.1.11, 6.3.4.9, 6.3.4.10, 6.3.4.11, 6.3.4.15
   PPi + Biotinyl-5-AMP => ATP + H+ + BIOT  (cytosol)

2. S-Adenosyl-L-methionine:8-amino-7-oxononanoate aminotransferase, EC 2.6.1.62
   7-8-Diaminononanoate + S-Adenosyl-4-methylthio-2-oxobutanoate => S-Adenosyl-L-methionine + 8-Amino-7-oxononanoate  (cytosol)

3. Biotinyl-5'-AMP:apo-[carboxylase] ligase (AMP-forming), EC 6.3.4.9, 6.3.4.10, 6.3.4.11, 6.3.4.15
   Biotinyl-5-AMP + Apo-[carboxylase] => AMP + Holo-[carboxylase]  (cytosol)